# Nucleotide metabolism > pyrimidines > catabolism > alanine aminotransferase (PYD4)

Organism: Brassica napus
Source: MapMan bin assignment (PLAZA 5.0)

Genes assigned to this bin (10):
A01p00550, A03p21260, A03p36340, A05p07670, A08p23460, C01p00680, C03p25140, C03p43960, C03p78100, C04p66690

Identifier: 6.2.4.6
Parent bin: Nucleotide metabolism > pyrimidines > catabolism
